DTTP biosynthesis in Bimuria novae-zelandiae CBS 107.79

Class: Pyrimidine metabolism. Proteins placed by automatic annotation (unreviewed entries).

Member: thymidylate synthase (EC 2.1.1.45). Genes: BU23DRAFT_551806 (A0A6A5VGN4)
  dUMP + (6R)-5,10-methylene-5,6,7,8-tetrahydrofolate = 7,8-dihydrofolate + dTMP [RHEA:12104]
